# Photosynthesis > photophosphorylation > photosystem II > photosynthetic acclimation > regulatory phosphorylation

Organism: Setaria viridis
Source: MapMan bin assignment (PLAZA 5.0)

Photosynthesis > photophosphorylation > photosystem II > photosynthetic acclimation > regulatory phosphorylation > protein kinase (STN7) (1):
- LOC117848869 (serine/threonine-protein kinase STN7, chloroplastic)

Photosynthesis > photophosphorylation > photosystem II > photosynthetic acclimation > regulatory phosphorylation > protein kinase (STN8) (1):
LOC117849930

Photosynthesis > photophosphorylation > photosystem II > photosynthetic acclimation > regulatory phosphorylation > phosphatase (PPH1/TAP38) (1):
LOC117859238

Photosynthesis > photophosphorylation > photosystem II > photosynthetic acclimation > regulatory phosphorylation > phosphatase (PBCP) (1):
LOC117857415

Identifier: 1.1.1.5.1
Parent bin: Photosynthesis > photophosphorylation > photosystem II > photosynthetic acclimation
Child terms with annotated genes: Photosynthesis > photophosphorylation > photosystem II > photosynthetic acclimation > regulatory phosphorylation > protein kinase (STN7) (1); Photosynthesis > photophosphorylation > photosystem II > photosynthetic acclimation > regulatory phosphorylation > protein kinase (STN8) (1); Photosynthesis > photophosphorylation > photosystem II > photosynthetic acclimation > regulatory phosphorylation > phosphatase (PPH1/TAP38) (1); Photosynthesis > photophosphorylation > photosystem II > photosynthetic acclimation > regulatory phosphorylation > phosphatase (PBCP) (1)
